One subsystem of 8010 (GEMsforTrophicLevels), a genome-scale metabolic model of Esox lucius: 85 reactions and 71 genes.

- 3alpha,7alpha,12alpha-trihydroxy-5beta-cholest-24-enoyl-CoA + H2O => (24R,25R)3alpha,7alpha,12alpha,24-tetrahydroxy-5beta-cholestanoyl-CoA in the mitochondria. 3Alpha, 7Alpha, 12Alpha-Trihydroxy-5Beta-Cholest-24-Enoyl Coenzyme A Hydratase (EC 4.2.1.107), encoded by acaa1 and ehhadh and hsd17b4. PMID 10709654.
- (24R,25R)3alpha,7alpha,12alpha,24-tetrahydroxy-5beta-cholestanoyl-CoA + NAD+ <=> 3alpha,7alpha,12alpha-trihydroxy-5beta-24-oxocholestanoyl-CoA + H+ + NADH in the mitochondria. 3-Hydroxyacyl Coenzyme A Dehydrogenase (EC 1.1.1.35, 1.1.1.211), encoded by hadhab and hadh and hsd17b10. PMID 10709654.
- cholesterol-sulfate + H2O => cholesterol + H+ + sulfate in the cytosol. HMR_1920 (EC 3.1.6.2), encoded by sts. PMID 1606923, 10049998.
- cholesterol + STAR => cholesterol-STAR in the cytosol. HMR_1924, encoded by star or ENSELUG00000002490 or stard13b or ENSELUG00000007604 or LOC105011176 or ENSELUG00000010852 or stard8 or stard7. PMID 15897605.
- cholesterol + 2 H+ + O2 + 2 reduced adrenal ferredoxin => 20-hydroxycholesterol + H2O + 2 oxidized adrenal ferredoxin in the cytosol. HMR_1932 (EC 1.14.15.6), encoded by LOC105007422.
- 20-hydroxycholesterol + H+ + NADPH + O2 => 17alpha,20alpha-dihydroxycholesterol + H2O + NADP+ in the cytosol. HMR_1933 (EC 1.14.99.9), encoded by ENSELUG00000001250 or LOC105008018 or ENSELUG00000015261.
- 17alpha,20alpha-dihydroxycholesterol + 4 H+ + 2 O2 + 4 reduced adrenal ferredoxin => 17alpha-hydroxypregnenolone + 3 H2O + isocaproic-aldehyde + 4 oxidized adrenal ferredoxin in the cytosol. HMR_1934 (EC 1.14.15.6), encoded by LOC105007422.
- 17alpha-hydroxypregnenolone + H+ + NADPH + O2 => 17alpha,21-dihydroxypregnenolone + H2O + NADP+ in the cytosol. 17Alpha-Hydroxypregnenolone, Hydrogen-Donor:Oxygen Oxidoreductase (21-Hydroxylating) (EC 1.14.99.10), encoded by cyp21a2.
- 17alpha,21-dihydroxypregnenolone + NAD+ => 11-deoxycortisol + H+ + NADH in the cytosol. 3Beta-Hydroxy-Delta5-Steroid Dehydrogenase (EC 1.1.1.145, 5.3.3.1), encoded by tdh2.
- 17alpha-hydroxypregnenolone + NAD+ => 17alpha-hydroxyprogesterone + H+ + NADH in the cytosol. HMR_7973 (EC 5.3.3.1), encoded by tdh2.
- H+ + isocaproic-aldehyde + NADPH => 4-methylpentan-1-ol + NADP+ in the cytosol. HMR_1931 (EC 1.1.1.21), encoded by akr1a1a or zgc:101765 or LOC105026342 or zgc:56622 or LOC105006393 or akr1b1.2 or zgc:110366. PMID 8645003.
- 20-hydroxycholesterol + 2 H+ + O2 + 2 reduced adrenal ferredoxin => 20alpha,22beta dihydroxycholesterol + H2O + 2 oxidized adrenal ferredoxin in the cytosol. HMR_1935 (EC 1.14.15.6), encoded by LOC105007422.
- cholesterol-STAR => cholesterol + STAR in the mitochondria. HMR_1926, no gene assigned. PMID 16973755.
- cholesterol + H+ + NADPH + O2 => 22beta-hydroxycholesterol + H2O + NADP+ in the mitochondria. HMR 1927 (EC 1.14.13.-), encoded by coq6 or LOC105026638 or LOC105022860. PMID 9578606, 3024157.
- 22beta-hydroxycholesterol + H+ + NADPH + O2 => 20alpha,22beta dihydroxycholesterol + H2O + NADP+ in the mitochondria. 22Beta-Hydroxycholesterol:Oxygen Oxidoreductase (Side-Chain-Cleaving) (EC 1.14.15.16), encoded by LOC105007422. PMID 3024157, 9578606.
- 20alpha,22beta dihydroxycholesterol + H+ + NADPH + O2 => 2 H2O + isocaproic-aldehyde + NADP+ + pregnenolone in the mitochondria. 20Alpha, 22Beta-Dihydroxycholesterol, Ferredoxin:Oxygen Oxidoreductase (Side-Chain-Cleaving) (EC 1.14.15.16), encoded by LOC105007422. PMID 9578606, 3024157.
- cholesterol + H+ + NADPH + 2 O2 => 2 H2O + isocaproic-aldehyde + NADP+ + pregnenolone in the mitochondria. HMR_7935 (EC 1.14.15.6), encoded by LOC105007422.
- H+ + NADPH + O2 + pregnenolone => 21-hydroxypregnenolone + H2O + NADP+ in the cytosol. Formation of 21-hydroxypregnenolone (EC 1.14.99.10), encoded by cyp21a2.
- 21-hydroxypregnenolone + NAD+ => 11-deoxycorticosterone + H+ + NADH in the cytosol. Formation of 11-deoxycorticosterone (EC 1.1.1.145, 5.3.3.1), encoded by tdh2.
- H+ + NADPH + O2 + pregnenolone => 7alpha-hydroxypregnenolone + H2O + NADP+ in the cytosol. HMR_1943 (EC 1.14.13.100), encoded by cyp7b1.
- 11beta,17alpha,21-trihydroxypregnenolone + NAD+ => cortisol + H+ + NADH in the cytosol. HMR_1951 (EC 1.1.1.145, 5.3.3.1), encoded by tdh2.
- cortisol + H2O + NADP+ => 21-deoxycortisol + H+ + NADPH + O2 in the cytosol. 21-Deoxycortisol, Hydrogen-Donor:Oxygen Oxidoreductase (21-Hydroxylating) (EC 1.14.99.10), encoded by cyp21a2.
- 21-deoxycortisol + H2O + NADP+ => 11beta-hydroxyprogesterone + H+ + NADPH + O2 in the cytosol. Steroid, Hydrogen-Donor:Oxygen Oxidoreductase (17-Alpha-Hydroxylating) (EC 1.14.99.9), encoded by ENSELUG00000001250 or LOC105008018 or ENSELUG00000015261.
- 11beta-hydroxyprogesterone + H+ + NADPH + O2 => corticosterone + H2O + NADP+ in the cytosol. 11Beta-Hydroxyprogesterone, Hydrogen-Donor:Oxygen Oxidoreductase (21-Hydroxylating) (EC 1.14.99.10), encoded by cyp21a2.
- 3alpha-hydroxy-5alpha-pregnan-20-one + NADP+ <=> 5alpha-pregnane-3,20-dione + H+ + NADPH in the cytosol. HMR_2003 (EC 1.1.1.213), encoded by akr1a1a or zgc:101765 or LOC105026342 or zgc:56622 or zgc:110366.
- 5alpha-pregnane-3,20-dione + NADP+ <=> H+ + NADPH + progesterone in the cytosol. Transferred to 1.3.1.30 And 1.3.1.22, encoded by srd5a3 or srd5a2a or srd5a2b.
- H+ + NADPH + O2 + progesterone => 11-deoxycorticosterone + H2O + NADP+ in the cytosol. Steroid 21-Monooxygenase (EC 1.14.99.10), encoded by cyp21a2. PMID 3487786, 3038528.
- H+ + NADPH + progesterone => 20alpha-hydroxy-4-pregnen-3-one + NADP+ in the cytosol. HMR_7976, encoded by akr1a1a or zgc:101765 or LOC105026342 or zgc:56622 or zgc:110366.
- 20alpha-hydroxy-4-pregnen-3-one + NAD+ => H+ + NADH + progesterone in the cytosol. HMR_10066, encoded by akr1a1a or zgc:101765 or LOC105026342 or zgc:56622 or zgc:110366. PMID 11013348, 6935192, 10557352, 8172618.
- 5alpha-pregnane-3,20-dione + H+ + NADH <=> allopregnanolone + NAD+ in the cytosol. HMR_2004 (EC 1.1.1.50), encoded by akr1a1a or zgc:101765 or LOC105026342 or zgc:56622 or zgc:110366. PMID 12416991.
- allopregnanolone + H+ + NADH + O2 => 21-hydroxyallopregnanolone + H2O + NAD+ in the cytosol. HMR_2005 (EC 1.14.99.10), encoded by cyp21a2. PMID 12376740.
- bilirubin + 2 UDP-glucuronate => bilirubin-bisglucuronoside + 2 UDP in the endoplasmic reticulum. HMR_4766 (EC 2.4.1.17), encoded by ENSELUG00000000522 or ugt5g2 or ENSELUG00000004376 or ENSELUG00000005505 or LOC105018372 or LOC105011170 or LOC105011164 or LOC105007829 or LOC105010391 or ENSELUG00000021227 or ENSELUG00000023037 or LOC105028406 or ENSELUG00000030271 or ENSELUG00000030443 or ENSELUG00000032479 or ENSELUG00000033055 or LOC105021794. PMID 10575553, 12920162, 16399341.
- iodine + tyrosine => 3-iodo-L-tyrosine + H+ + hydroiodic acid in the cytosol. HMR_6793 (EC 1.11.1.8), encoded by tpo.
- 3-iodo-L-tyrosine + iodine => 3,5-diiodo-L-tyrosine + H+ + hydroiodic acid in the cytosol. HMR_6794 (EC 1.11.1.8), encoded by tpo.
- 2 3,5-diiodo-L-tyrosine + H2O2 => dehydroalanine + 2 H2O + thyroxine in the cytosol. HMR_6795 (EC 1.11.1.8), encoded by tpo.
- 3,5-diiodo-L-tyrosine + 3-iodo-L-tyrosine + H2O2 => dehydroalanine + 2 H2O + triiodothyronine in the cytosol. HMR_6796 (EC 1.11.1.8), encoded by tpo.
- NAD+ + pregnenolone => H+ + NADH + progesterone in the cytosol. HMR_7930 (EC 5.3.3.1), encoded by tdh2.
- cortisone + H+ + NADH <=> cortisol + NAD+ in the endoplasmic reticulum. HMR_7943 (EC 1.1.1.-), encoded by hsd11b2.
- cortisol + H+ + NADPH => 11beta-hydroxyandrost-4-ene-3,17-dione + acetaldehyde + H2O + NADP+ in the endoplasmic reticulum. RE2768 (EC 2.3.1.65), encoded by ENSELUG00000001250 or LOC105008018 or ENSELUG00000015261. PMID 10049998.
- estrone 3-sulfate + H2O => estrone + H+ + sulfate in the endoplasmic reticulum. HMR_7945 (EC 3.1.6.2), encoded by sts.
- estrone + UDP-glucuronate => estrone-glucuronide + UDP in the endoplasmic reticulum. HMR_7962 (EC 2.4.1.17), encoded by ENSELUG00000000522 or ugt5g2 or ENSELUG00000004376 or ENSELUG00000005505 or LOC105018372 or LOC105011170 or LOC105011164 or LOC105007829 or LOC105010391 or ENSELUG00000023037 or LOC105028406 or ENSELUG00000030271 or ENSELUG00000030443 or ENSELUG00000032479 or ENSELUG00000033055 or LOC105021794.
- estrone + H+ + NADH => estradiol-17beta + NAD+ in the endoplasmic reticulum. HMR_7968 (EC 1.1.1.62, 1.1.1.64), encoded by hsd17b1 or hsd17b12a or ENSELUG00000004698 or hsd17b2 or hsd17b12b.
- estradiol-17beta + UDP-glucuronate => estradiol-17beta 3-glucuronide + UDP in the endoplasmic reticulum. HMR_7648 (EC 2.4.1.17), encoded by ENSELUG00000000522 or ugt5g2 or ENSELUG00000004376 or ENSELUG00000005505 or LOC105018372 or LOC105011170 or LOC105011164 or LOC105007829 or LOC105010391 or ENSELUG00000021227 or ENSELUG00000023037 or LOC105028406 or ENSELUG00000030271 or ENSELUG00000030443 or ENSELUG00000032479 or ENSELUG00000033055 or LOC105021794.
- estradiol-17beta + H+ + NADPH + O2 => estriol + H2O + NADP+ in the endoplasmic reticulum. ESTRr, no gene assigned.
- estriol + UDP-glucuronate => 16-glucuronide-estriol + UDP in the endoplasmic reticulum. HMR_7984 (EC 2.4.1.17), encoded by ENSELUG00000000522 or ugt5g2 or ENSELUG00000004376 or ENSELUG00000005505 or LOC105018372 or LOC105011170 or LOC105011164 or LOC105007829 or LOC105010391 or ENSELUG00000023037 or LOC105028406 or ENSELUG00000030271 or ENSELUG00000030443 or ENSELUG00000032479 or ENSELUG00000033055 or LOC105021794.
- estrone [endoplasmic reticulum] + H+ [cytosol] + NADPH [endoplasmic reticulum] => estradiol-17beta [endoplasmic reticulum] + NADP+ [endoplasmic reticulum]. 17Beta-Estradiol 17-Dehydrogenase (EC 1.1.1.62, 1.1.1.64), encoded by hsd17b1 or hsd17b12a or ENSELUG00000004698 or hsd17b2 or hsd17b12b. PMID 19027824.
- estrone + H+ + NADPH => estradiol-17beta + NADP+ in the endoplasmic reticulum. Testicular 17-Beta-Hydroxysteroid Dehydrogenase (EC 1.1.1.62), encoded by ENSELUG00000004698. PMID 12732193.
- H2O + 17alpha-hydroxypregnenolone sulfate <=> 17alpha-hydroxypregnenolone + H+ + sulfate in the endoplasmic reticulum. Steryl-Sulfatase (EC 3.1.6.2), encoded by sts. PMID 10049998, 1606923.
- 17alpha-hydroxypregnenolone + H+ + NADPH + 0.5 O2 => acetaldehyde + dehydroepiandrosterone + H2O + NADP+ in the endoplasmic reticulum. HMR_7936 (EC 1.14.99.9), encoded by ENSELUG00000001250 or LOC105008018 or ENSELUG00000015261.
- dehydroepiandrosterone + NAD+ => 4-androstene-3,17-dione + H+ + NADH in the endoplasmic reticulum. HMR_7954 (EC 5.3.3.1), encoded by tdh2.
- 4-androstene-3,17-dione + NADPH + 2 O2 => estrone + formate + 2 H2O + NADP+ in the endoplasmic reticulum. HMR_7940, encoded by cyp19a1a or cyp1a or LOC105009625 or LOC105009626 or cyp4f3 or cyp2u1 or LOC105006562 or cyp1b1 or cyp19a1b.
- 4-androstene-3,17-dione + H+ + NADH => NAD+ + testosterone in the endoplasmic reticulum. HMR_7955 (EC 1.1.1.239), encoded by hsd17b2.
- NADPH + 2 O2 + testosterone => estradiol-17beta + formate + 2 H2O + NADP+ in the endoplasmic reticulum. HMR_7941, encoded by cyp19a1a or cyp1a or LOC105009625 or LOC105009626 or cyp4f3 or cyp2u1 or LOC105006562 or cyp1b1 or cyp19a1b.
- H+ + NADPH + O2 + testosterone => 19-hydroxytestosterone + H2O + NADP+ in the endoplasmic reticulum. HMR_7957 (EC 1.14.14.1), encoded by cyp19a1a or cyp1a or LOC105009625 or LOC105009626 or cyp4f3 or cyp2u1 or LOC105006562 or cyp1b1 or cyp19a1b.
- H+ + NADPH + O2 + testosterone => 6beta-hydroxytestosterone + H2O + NADP+ in the endoplasmic reticulum. HMR_7958 (EC 1.14.14.1), encoded by LOC105009625 or LOC105009626.
- testosterone + UDP-glucuronate => testosterone glucuronide + UDP in the endoplasmic reticulum. HMR_7959 (EC 2.4.1.17), encoded by ENSELUG00000000522 or ugt5g2 or ENSELUG00000004376 or ENSELUG00000005505 or LOC105018372 or LOC105011170 or LOC105011164 or LOC105007829 or LOC105010391 or ENSELUG00000023037 or LOC105028406 or ENSELUG00000030271 or ENSELUG00000030443 or ENSELUG00000032479 or ENSELUG00000033055 or LOC105021794.
- 17alpha-hydroxypregnenolone + NAD+ => 17alpha-hydroxyprogesterone + H+ + NADH in the endoplasmic reticulum. HMR_7939 (EC 5.3.3.1), encoded by tdh2.
- 17alpha-hydroxyprogesterone + H+ + NADPH + O2 => 11-deoxycortisol + H2O + NADP+ in the endoplasmic reticulum. HMR_7928 (EC 1.14.99.10), encoded by cyp21a2.
- 17alpha-hydroxyprogesterone + H+ + NADPH + 0.5 O2 => 4-androstene-3,17-dione + acetaldehyde + H2O + NADP+ in the endoplasmic reticulum. HMR_7938 (EC 1.14.99.9), encoded by ENSELUG00000001250 or LOC105008018 or ENSELUG00000015261.
- H2O + pregnenolone sulfate => H+ + pregnenolone + sulfate in the endoplasmic reticulum. HMR_7948 (EC 3.1.6.2), encoded by sts.
- NAD+ + pregnenolone => H+ + NADH + progesterone in the endoplasmic reticulum. HMR_7931 (EC 5.3.3.1), encoded by tdh2.
- H+ + NADPH + O2 + progesterone => 11-deoxycorticosterone + H2O + NADP+ in the endoplasmic reticulum. HMR_7932 (EC 1.14.99.10), encoded by cyp21a2.
- H+ + NADPH + O2 + progesterone => 17alpha-hydroxyprogesterone + H2O + NADP+ in the endoplasmic reticulum. HMR_7937 (EC 1.14.99.9), encoded by ENSELUG00000001250 or LOC105008018 or ENSELUG00000015261.
- cholesterol-sulfate + H2O => cholesterol + H+ + sulfate in the endoplasmic reticulum. HMR_7950 (EC 3.1.6.2), encoded by sts.
- dehydroepiandrosterone sulfate + H2O => dehydroepiandrosterone + H+ + sulfate in the endoplasmic reticulum. HMR_7952 (EC 3.1.6.2), encoded by sts.
- androsterone + UDP-glucuronate => androsterone-glucuronide + UDP in the endoplasmic reticulum. HMR_7965 (EC 2.4.1.17), encoded by ENSELUG00000000522 or ugt5g2 or ENSELUG00000004376 or ENSELUG00000005505 or LOC105018372 or LOC105011170 or LOC105011164 or LOC105007829 or LOC105010391 or ENSELUG00000023037 or LOC105028406 or ENSELUG00000030271 or ENSELUG00000030443 or ENSELUG00000032479 or ENSELUG00000033055 or LOC105021794.
- androsterone + H+ + NADPH + 1.5 O2 => 16alpha-hydroxydehydroepiandrosterone + 2 H2O + NADP+ in the endoplasmic reticulum. HMR_7970 (EC 1.1.1.270), encoded by ENSELUG00000004698.
- 16alpha-hydroxydehydroepiandrosterone + H+ + NADH => 5alpha-androstane-3,17-dione + H2O + NAD+ in the endoplasmic reticulum. HMR_7971 (EC 5.3.3.1), encoded by tdh2.
- 16alpha-hydroxydehydroepiandrosterone + H+ + NADPH => 5alpha-androstane-3,17-dione + H2O + NADP+ in the endoplasmic reticulum. HMR_7972 (EC 5.3.3.1), encoded by tdh2.
- 5-alpha-dihydrotestosterone + PAPS => 5alpha-dihydrotestosterone-sulfate + H+ + PAP in the cytosol. HMR_7974 (EC 2.8.2.14), encoded by sult2st2 or sult2st3 or LOC114828774.
- PAPS + testosterone => H+ + PAP + testosterone sulfate in the cytosol. HMR_7978 (EC 2.8.2.14), encoded by sult2st2 or sult2st3 or LOC114828774.
- etiocholanolone + UDP-glucuronate => etiocholan-3alpha-ol-17-one 3-glucuronide + UDP in the endoplasmic reticulum. HMR_7980 (EC 2.4.1.17), encoded by ENSELUG00000000522 or ugt5g2 or ENSELUG00000004376 or ENSELUG00000005505 or LOC105018372 or LOC105011170 or LOC105011164 or LOC105007829 or LOC105010391 or ENSELUG00000023037 or LOC105028406 or ENSELUG00000030271 or ENSELUG00000030443 or ENSELUG00000032479 or ENSELUG00000033055 or LOC105021794.
- 5-alpha-dihydrotestosterone + UDP-glucuronate => 5alpha-dihydrotestosterone-glucuronide + UDP in the endoplasmic reticulum. HMR_7987 (EC 2.4.1.17), encoded by ENSELUG00000000522 or ugt5g2 or ENSELUG00000004376 or ENSELUG00000005505 or LOC105018372 or LOC105011170 or LOC105011164 or LOC105007829 or LOC105010391 or ENSELUG00000023037 or LOC105028406 or ENSELUG00000030271 or ENSELUG00000030443 or ENSELUG00000032479 or ENSELUG00000033055 or LOC105021794.
- bilirubin + UDP-glucuronate <=> bilirubin-monoglucuronoside + UDP in the endoplasmic reticulum. UDP-Glucuronosyltransferase 1-10 Precursor, Microsomal (EC 2.4.1.17), encoded by ENSELUG00000000522 or ugt5g2 or ENSELUG00000004376 or ENSELUG00000005505 or LOC105018372 or LOC105011170 or LOC105011164 or ENSELUG00000023037 or LOC105028406 or ENSELUG00000030271 or ENSELUG00000030443 or ENSELUG00000032479 or ENSELUG00000033055 or LOC105021794. PMID 7945246.
- NADPH + O2 + 17alpha-hydroxyprogesterone => acetate + H2O + NADP+ + 4-androstene-3,17-dione in the mitochondria. RE1096 (EC 2.4.1.17), encoded by ENSELUG00000001250 or LOC105008018 or ENSELUG00000015261. PMID 10049998, 7578007.
- H2O + 17alpha-hydroxypregnenolone sulfate <=> H+ + sulfate + 17alpha-hydroxypregnenolone in the Golgi apparatus. Steryl-Sulfatase (EC 3.1.6.2), encoded by sts. PMID 10049998, 1606923.
- H2O + cholesterol-sulfate <=> cholesterol + H+ + sulfate in the Golgi apparatus. Steryl-Sulfatase (EC 3.1.6.2), encoded by sts. PMID 10049998, 1606923.
- H2O + pregnenolone sulfate <=> H+ + sulfate + pregnenolone in the Golgi apparatus. Steryl-Sulfatase (EC 3.1.6.2), encoded by sts. PMID 10049998, 1606923.
- H2O + 17alpha-hydroxypregnenolone sulfate <=> H+ + sulfate + 17alpha-hydroxypregnenolone in the lysosome. Steryl-Sulfatase (EC 3.1.6.2), encoded by sts. PMID 10049998, 1606923.
- H2O + cholesterol-sulfate <=> cholesterol + H+ + sulfate in the lysosome. Steryl-Sulfatase (EC 3.1.6.2), encoded by sts. PMID 10049998, 1606923.
- H2O + pregnenolone sulfate <=> H+ + sulfate + pregnenolone in the lysosome. Steryl-Sulfatase (EC 3.1.6.2), encoded by sts. PMID 10049998, 1606923.
- NADPH + O2 + 17alpha-hydroxypregnenolone => acetate + H2O + NADP+ + dehydroepiandrosterone in the mitochondria. RE1134 (EC 2.4.1.17), encoded by ENSELUG00000001250 or LOC105008018 or ENSELUG00000015261. PMID 10049998, 7578007.
- 16alpha-hydroxyestrone + H+ + NADH => estriol + NAD+ in the endoplasmic reticulum. ESTR2r (EC 6.2.1.2), no gene assigned.
- NADP+ + 5alpha-Pregnan-20alpha-ol-3-one => 5alpha-pregnane-3,20-dione + H+ + NADPH in the cytosol. HMR_10071, encoded by akr1a1a or zgc:101765 or LOC105026342 or zgc:56622 or zgc:110366. PMID 6935192.
- NADP+ + 17alpha,20alpha-Dihydroxypregn-4-en-3-one => 17alpha-hydroxyprogesterone + H+ + NADPH in the cytosol. HMR_10072, encoded by akr1a1a or zgc:101765 or LOC105026342 or zgc:56622 or zgc:110366. PMID 6935192.

Subsystem: Steroid metabolism